# Cell wall organisation > Casparian strip formation > regulatory protein (MYB36)

Organism: Olea europaea
Source: MapMan bin assignment (PLAZA 5.0)

Genes assigned to this bin (4):
Oeu002541.1, Oeu002540.1, Oeu009847.1, Oeu031627.1

Identifier: 21.10.1
Parent bin: Cell wall organisation > Casparian strip formation
